Pectin degradation in Mycena chlorophos

Class: Glycan metabolism. Proteins placed by automatic annotation (unreviewed entries).

Sub-pathway: 2-dehydro-3-deoxy-D-gluconate from pectin
Step 1 of 5: pectinesterase (EC 3.1.1.11). Genes: HMN09_01419400 (A0A8H6RVQ5), HMN09_00255900 (A0A8H6TK27), HMN09_00253600 (A0A8H6WJF2)
  [(1->4)-alpha-D-galacturonosyl methyl ester](n) + n H2O = [(1->4)-alpha-D-galacturonosyl](n) + n methanol + n H(+) [RHEA:22380]

Not placed at a step:
Other members. Genes: HMN09_01074700 (A0A8H6SC24)
